Valine, leucine and isoleucine degradation - Caldicellulosiruptor changbaiensis
KEGG pathway ccha00280
Organism: Caldicellulosiruptor changbaiensis (Prokaryotes > Bacteria > other Bacillota > Caldicellulosiruptor)
Projected from a reference pathway through KEGG orthologs, so not all of it need apply to this organism.
Class: Metabolism > Amino acid metabolism

## Reactions
L-Leucine <=> 4-Methyl-2-oxopentanoate. L-Leucine + 2-Oxoglutarate <=> 4-Methyl-2-oxopentanoate + L-Glutamate (R01090, EC 2.6.1.42). Catalysed by branched-chain amino acid aminotransferase: ilvE (ELD05_10780).
4-Methyl-2-oxopentanoate + Thiamin diphosphate => 3-Methyl-1-hydroxybutyl-ThPP. 4-Methyl-2-oxopentanoate + Thiamin diphosphate <=> 3-Methyl-1-hydroxybutyl-ThPP + CO2 (R07601, EC 1.2.4.4). Catalysed by 2-oxoisovalerate dehydrogenase E1 component: ELD05_10550.
3-Methyl-1-hydroxybutyl-ThPP + Enzyme N6-(lipoyl)lysine <=> [Dihydrolipoyllysine-residue (2-methylpropanoyl)transferase] S-(3-methylbutanoyl)dihydrolipoyllysine + Thiamin diphosphate (R07602, EC 1.2.4.4). Catalysed by 2-oxoisovalerate dehydrogenase E1 component: ELD05_10550.
Enzyme N6-(dihydrolipoyl)lysine => Enzyme N6-(lipoyl)lysine. Enzyme N6-(dihydrolipoyl)lysine + NAD+ <=> Enzyme N6-(lipoyl)lysine + NADH + H+ (R07618, EC 1.8.1.4). Catalysed by dihydrolipoyl dehydrogenase: lpdA (ELD05_10555).
3-Methyl-2-oxobutanoic acid + Thiamin diphosphate => 2-Methyl-1-hydroxypropyl-ThPP. 3-Methyl-2-oxobutanoic acid + Thiamin diphosphate <=> 2-Methyl-1-hydroxypropyl-ThPP + CO2 (R07599, EC 1.2.4.4). Catalysed by 2-oxoisovalerate dehydrogenase E1 component: ELD05_10550.
2-Methyl-1-hydroxypropyl-ThPP + Enzyme N6-(lipoyl)lysine <=> [Dihydrolipoyllysine-residue (2-methylpropanoyl)transferase] S-(2-methylpropanoyl)dihydrolipoyllysine + Thiamin diphosphate (R07600, EC 1.2.4.4). Catalysed by 2-oxoisovalerate dehydrogenase E1 component: ELD05_10550.
(S)-3-Methyl-2-oxopentanoic acid + Thiamin diphosphate => 2-Methyl-1-hydroxybutyl-ThPP. (S)-3-Methyl-2-oxopentanoic acid + Thiamin diphosphate <=> 2-Methyl-1-hydroxybutyl-ThPP + CO2 (R07603, EC 1.2.4.4). Catalysed by 2-oxoisovalerate dehydrogenase E1 component: ELD05_10550.
Enzyme N6-(lipoyl)lysine + 2-Methyl-1-hydroxybutyl-ThPP => [Dihydrolipoyllysine-residue (2-methylpropanoyl)transferase] S-(2-methylbutanoyl)dihydrolipoyllysine + Thiamin diphosphate. 2-Methyl-1-hydroxybutyl-ThPP + Enzyme N6-(lipoyl)lysine <=> [Dihydrolipoyllysine-residue (2-methylpropanoyl)transferase] S-(2-methylbutanoyl)dihydrolipoyllysine + Thiamin diphosphate (R07604, EC 1.2.4.4). Catalysed by 2-oxoisovalerate dehydrogenase E1 component: ELD05_10550.
L-Valine <=> 3-Methyl-2-oxobutanoic acid. L-Valine + 2-Oxoglutarate <=> 3-Methyl-2-oxobutanoic acid + L-Glutamate (R01214, EC 2.6.1.42). Catalysed by branched-chain amino acid aminotransferase: ilvE.
L-Isoleucine <=> (S)-3-Methyl-2-oxopentanoic acid. L-Isoleucine + 2-Oxoglutarate <=> (S)-3-Methyl-2-oxopentanoic acid + L-Glutamate (R02199, EC 2.6.1.42). Catalysed by branched-chain amino acid aminotransferase: ilvE.
L-3-Aminoisobutanoate <=> (S)-Methylmalonate semialdehyde. L-3-Aminoisobutanoate + 2-Oxoglutarate <=> (S)-Methylmalonate semialdehyde + L-Glutamate (R04188, EC 2.6.1.22). Catalysed by 4-aminobutyrate aminotransferase / (S)-3-amino-2-methylpropionate transaminase / 5-aminovalerate transaminase: ELD05_12245.
